(R)-pantothenate biosynthesis in Tetranychus urticae

Class: Cofactor biosynthesis. Proteins placed by automatic annotation (unreviewed entries).

Sub-pathway: (R)-pantoate from 3-methyl-2-oxobutanoate
Step 1 of 2: 3-methyl-2-oxobutanoate hydroxymethyltransferase (EC 2.1.2.11). Genes: 107363601 (T1KER8)
  (6R)-5,10-methylene-5,6,7,8-tetrahydrofolate + 3-methyl-2-oxobutanoate + H2O = 2-dehydropantoate + (6S)-5,6,7,8-tetrahydrofolate [RHEA:11824]

Sub-pathway: (R)-pantothenate from (R)-pantoate and beta-alanine
Step 1 of 1: pantoate--beta-alanine ligase (AMP-forming) (EC 6.3.2.1). Genes: 107360915 (A0A158P4N1)
  (R)-pantoate + beta-alanine + ATP = (R)-pantothenate + AMP + diphosphate + H(+) [RHEA:10912]
